MapMan bin: DNA damage response > homologous recombination repair (HR) > Smc5-Smc6 complex > NSE5-NSE6 subcomplex > component NSE6/SNI1
Species: Elaeis guineensis
Database: MapMan bin assignment (PLAZA 5.0)
Identifier: 14.3.6.3.2
Parent bin: DNA damage response > homologous recombination repair (HR) > Smc5-Smc6 complex > NSE5-NSE6 subcomplex

Genes assigned to this bin (1):
- p5.00_sc00001_p0541
